Organism: Aureimonas flava. Proteins placed by automatic annotation (unreviewed entries).

Sub-pathway: AMP from IMP
Step 1 of 2: adenylosuccinate synthase (EC 6.3.4.4). Genes: purA (D3218_16230, A0A3A1WHQ4)
  IMP + L-aspartate + GTP = N(6)-(1,2-dicarboxyethyl)-AMP + GDP + phosphate + 2 H(+) [RHEA:15753]
Step 2 of 2: adenylosuccinate lyase (EC 4.3.2.2). Genes: D3218_02490 (A0A3A1WRF5)
  (2S)-2-[5-amino-1-(5-phospho-beta-D-ribosyl)imidazole-4-carboxamido]succinate = 5-amino-1-(5-phospho-beta-D-ribosyl)imidazole-4-carboxamide + fumarate [RHEA:23920]
  N(6)-(1,2-dicarboxyethyl)-AMP = fumarate + AMP [RHEA:16853]

Pathway: AMP biosynthesis via de novo pathway (purine metabolism) in Aureimonas flava.
